L-methionine biosynthesis via de novo pathway in Marinomonas profundi

Class: Amino-acid biosynthesis. Proteins placed by automatic annotation (unreviewed entries).

Sub-pathway: L-homoserine from L-aspartate
Step 1 of 3: aspartate kinase (EC 2.7.2.4). Genes: HGG82_11025 (A0A847R6N6)
  L-aspartate + ATP = 4-phospho-L-aspartate + ADP [RHEA:23776]
Step 2 of 3: aspartate-semialdehyde dehydrogenase (EC 1.2.1.11). Genes: asd (HGG82_01645, A0A847R332)
  L-aspartate 4-semialdehyde + phosphate + NADP(+) = 4-phospho-L-aspartate + NADPH + H(+) [RHEA:24284]
Step 3 of 3: homoserine dehydrogenase (EC 1.1.1.3). Genes: HGG82_10830 (A0A847RAX9)
  L-homoserine + NAD(+) = L-aspartate 4-semialdehyde + NADH + H(+) [RHEA:15757]

Sub-pathway: O-succinyl-L-homoserine from L-homoserine
Step 1 of 1: homoserine O-succinyltransferase (EC 2.3.1.46). Genes: metXS (HGG82_06445, A0A847R8K8)
  L-homoserine + succinyl-CoA = O-succinyl-L-homoserine + CoA [RHEA:22008]

Sub-pathway: L-homocysteine from O-succinyl-L-homoserine
Step 1 of 1. Genes: metZ (HGG82_15085, A0A847RF89)
  O-succinyl-L-homoserine + hydrogen sulfide = L-homocysteine + succinate [RHEA:27826]

Sub-pathway: L-methionine from L-homocysteine (MetH route)
Step 1 of 1: methionine synthase (EC 2.1.1.13). Genes: metH (HGG82_01720, A0A847QZD1)
  (6S)-5-methyl-5,6,7,8-tetrahydrofolate + L-homocysteine = (6S)-5,6,7,8-tetrahydrofolate + L-methionine [RHEA:11172]
